EMBL GEMs Zimmermannella bifida NBRC 103089: Pentose phosphate pathway
Organism: Zimmermannella bifida NBRC 103089
8 reactions and 7 genes.
The model file names no subsystems; reactions are grouped by the subsystem or pathway that their identifiers have in BiGG, VMH, KEGG or MetaCyc, so a group may be only a fragment of its pathway.

1. Glucose 6-phosphate dehydrogenase, EC 1.1.1.49
   D-Glucose 6-phosphate + NADP+ <=> 6-phospho-D-glucono-1,5-lactone + H+ + NADPH  (cytosol)
   Genes: WP_066055048.1

2. 6-phosphogluconolactonase, EC 3.1.1.31
   6-phospho-D-glucono-1,5-lactone + H2O => 6-Phospho-D-gluconate + H+  (cytosol)
   Genes: WP_066055053.1

3. Phosphogluconate dehydrogenase, EC 1.1.1.44
   6-Phospho-D-gluconate + NADP+ => CO2 + NADPH + D-Ribulose 5-phosphate  (cytosol)
   Genes: WP_066059371.1

4. Ribulose 5-phosphate 3-epimerase, EC 5.1.3.1
   D-Ribulose 5-phosphate <=> D-Xylulose 5-phosphate  (cytosol)
   Genes: WP_066055655.1

5. Transketolase, EC 2.2.1.1
   Alpha-D-Ribose 5-phosphate + D-Xylulose 5-phosphate <=> Glyceraldehyde 3-phosphate + Sedoheptulose 7-phosphate  (cytosol)
   Genes: WP_066055043.1

6. Transaldolase, EC 2.2.1.2
   Glyceraldehyde 3-phosphate + Sedoheptulose 7-phosphate <=> D-Erythrose 4-phosphate + D-Fructose 6-phosphate  (cytosol)
   Genes: WP_066055046.1

7. Transketolase, EC 2.2.1.1
   D-Erythrose 4-phosphate + D-Xylulose 5-phosphate <=> D-Fructose 6-phosphate + Glyceraldehyde 3-phosphate  (cytosol)
   Genes: WP_066055043.1

8. Ribose-5-phosphate isomerase, EC 5.3.1.6
   Alpha-D-Ribose 5-phosphate <=> D-Ribulose 5-phosphate  (cytosol)
   Genes: WP_066056192.1

Genes: WP_066055048.1, WP_066059371.1, WP_066055053.1, WP_066055655.1, WP_066056192.1, WP_066055046.1, WP_066055043.1